MapMan bin: Solute transport > carrier-mediated transport > nucleoside transporter (ENT)
Species: Schrenkiella parvula
Database: MapMan bin assignment (PLAZA 5.0)
Identifier: 24.2.16
Parent bin: Solute transport > carrier-mediated transport

Genes assigned to this bin (8):
Sp1g01630, Sp2g02930, Sp2g02950, Sp5g25450, Sp6g03860, Sp6g03870, Sp6g03880, SpUn0989_0010
